Ubiquinone and other terpenoid-quinone biosynthesis - Erwinia tasmaniensis
KEGG pathway eta00130
Organism: Erwinia tasmaniensis (Prokaryotes > Bacteria > Enterobacteria > Erwinia)
Derived from the reference map by orthology, which does not show that the pathway is active here.
Class: Metabolism > Metabolism of cofactors and vitamins

[Ubiquinone biosynthesis, prokaryotes, chorismate (+ polyprenyl-PP) => ubiquinol (module M00117, complete in this genome)]
Step 1: Chorismate <=> 4-Hydroxybenzoate. 4-Hydroxybenzoate + Pyruvate <=> Chorismate (R01302, EC 4.1.3.40). Catalysed by chorismate lyase: ubiC (ETA_31050).
Step 2: 4-Hydroxybenzoate + all-trans-Polyprenyl diphosphate => 4-Hydroxy-3-polyprenylbenzoate. all-trans-Polyprenyl diphosphate + 4-Hydroxybenzoate <=> 4-Hydroxy-3-polyprenylbenzoate + Diphosphate (R05000, EC 2.5.1.39). Catalysed by 4-hydroxybenzoate polyprenyltransferase: ubiA (ETA_31040).
Step 3: 4-Hydroxy-3-polyprenylbenzoate => 2-Polyprenylphenol. 2-Polyprenylphenol + CO2 <=> 4-Hydroxy-3-polyprenylbenzoate (R04985, EC 4.1.1.98). Catalysed by 4-hydroxy-3-polyprenylbenzoate decarboxylase: ubiD (ETA_02430); flavin prenyltransferase: ubiX (ETA_11790).
Step 4: 2-Polyprenylphenol => 2-Polyprenyl-6-hydroxyphenol. 2-Polyprenylphenol + NADPH + H+ + Oxygen <=> 2-Polyprenyl-6-hydroxyphenol + NADP+ + H2O (R08768, EC 1.14.13.240). Catalysed by 2-polyprenylphenol 6-hydroxylase: visC (ETA_28010).
Step 5: 2-Polyprenyl-6-hydroxyphenol => 2-Polyprenyl-6-methoxyphenol. 2-Polyprenyl-6-hydroxyphenol + S-Adenosyl-L-methionine <=> 2-Polyprenyl-6-methoxyphenol + S-Adenosyl-L-homocysteine (R08769, EC 2.1.1.222). Catalysed by 2-polyprenyl-6-hydroxyphenyl methylase / 3-demethylubiquinone-9 3-methyltransferase: ubiG (ETA_12250).
Step 6: 2-Polyprenyl-6-methoxyphenol => 2-Methoxy-6-all-trans-polyprenyl-1,4-benzoquinol. 2-Polyprenyl-6-methoxyphenol + Oxygen <=> 2-Methoxy-6-all-trans-polyprenyl-1,4-benzoquinol + H2O (R12658, EC 1.14.13.-). Catalysed by 2-octaprenyl-6-methoxyphenol hydroxylase: visB (ETA_28020).
Step 7: 2-Methoxy-6-all-trans-polyprenyl-1,4-benzoquinol => 5-Methoxy-2-methyl-3-(all-trans-polyprenyl)benzene-1,4-diol. S-Adenosyl-L-methionine + 2-Methoxy-6-all-trans-polyprenyl-1,4-benzoquinol <=> S-Adenosyl-L-homocysteine + 5-Methoxy-2-methyl-3-(all-trans-polyprenyl)benzene-1,4-diol (R09737, EC 2.1.1.201). Catalysed by demethylmenaquinone methyltransferase / 2-methoxy-6-polyprenyl-1,4-benzoquinol methylase: ubiE (ETA_02350).
Step 8: 5-Methoxy-2-methyl-3-(all-trans-polyprenyl)benzene-1,4-diol => 3-Demethylubiquinol. 5-Methoxy-2-methyl-3-(all-trans-polyprenyl)benzene-1,4-diol + Reduced acceptor + Oxygen <=> 3-Demethylubiquinol + Acceptor + H2O (R12067, EC 1.14.99.60). Catalysed by 3-demethoxyubiquinol 3-hydroxylase: ubiF (ETA_23360).
Step 9: 3-Demethylubiquinol => Ubiquinol. S-Adenosyl-L-methionine + 3-Demethylubiquinol <=> S-Adenosyl-L-homocysteine + Ubiquinol (R12657, EC 2.1.1.64). Catalysed by 2-polyprenyl-6-hydroxyphenyl methylase / 3-demethylubiquinone-9 3-methyltransferase: ubiG.

[Further reactions]
* Demethylmenaquinol => Menaquinol. Demethylmenaquinol + S-Adenosyl-L-methionine <=> Menaquinol + S-Adenosyl-L-homocysteine (R09736, EC 2.1.1.163). Catalysed by demethylmenaquinone methyltransferase / 2-methoxy-6-polyprenyl-1,4-benzoquinol methylase: ubiE.
* Links 2-Polyprenyl-3-methyl-6-methoxy-1,4-benzoquinone and 2-Polyprenyl-3-methyl-5-hydroxy-6-methoxy-1,4-benzoquinone. 2-Polyprenyl-3-methyl-6-methoxy-1,4-benzoquinone + Reduced acceptor + Oxygen <=> 2-Polyprenyl-3-methyl-5-hydroxy-6-methoxy-1,4-benzoquinone + Acceptor + H2O (R08775, EC 1.14.13.-). Catalysed by 3-demethoxyubiquinol 3-hydroxylase: ubiF.
* 2-Polyprenyl-6-methoxyphenol + Oxygen <=> 2-Polyprenyl-6-methoxy-1,4-benzoquinone + H2O (R08773, EC 1.14.13.-). Catalysed by 2-octaprenyl-6-methoxyphenol hydroxylase: visB.
* 2-Polyprenyl-6-methoxy-1,4-benzoquinone + S-Adenosyl-L-methionine <=> 2-Polyprenyl-3-methyl-6-methoxy-1,4-benzoquinone + S-Adenosyl-L-homocysteine (R08774). Catalysed by demethylmenaquinone methyltransferase / 2-methoxy-6-polyprenyl-1,4-benzoquinol methylase: ubiE.

[Modules complete in this genome]
* Ubiquinone biosynthesis, prokaryotes, chorismate (+ polyprenyl-PP) => ubiquinol (M00117)
